Glycerophospholipid metabolism in Mycobacterium sinensis

Class: Membrane lipid metabolism. Proteins placed by automatic annotation (unreviewed entries).

Member: glycerol-3-phosphate dehydrogenase [NAD(P)(+)] (EC 1.1.1.94); glycerol-3-phosphate dehydrogenase (NAD(+)) (EC 1.1.1.8). Genes: gpsA (JDM601_2685, F5YYD2), gpdA1 (JDM601_0559, F5Z2E7)
  sn-glycerol 3-phosphate + NAD(+) = dihydroxyacetone phosphate + NADH + H(+) [RHEA:11092]
  sn-glycerol 3-phosphate + NADP(+) = dihydroxyacetone phosphate + NADPH + H(+) [RHEA:11096]
